MapMan bin: External stimuli response > toxic compounds > heavy metal > metallothionein
Species: Secale cereale
Database: MapMan bin assignment (PLAZA 5.0)
Identifier: 26.7.1.1
Parent bin: External stimuli response > toxic compounds > heavy metal

Genes assigned to this bin (17):
GWHGASIY000312, GWHGASIY002503, GWHGASIY002516, GWHGASIY003082, GWHGASIY003083, GWHGASIY003084, GWHGASIY003086, GWHGASIY003087, GWHGASIY013405, GWHGASIY015688, GWHGASIY019542, GWHGASIY029771, GWHGASIY029787, GWHGASIY035400, GWHGASIY035406, GWHGASIY035408, GWHGASIY035414
